# Pantothenate and CoA biosynthesis - Campylobacter coli RM1875
KEGG pathway ccf00770
Organism: Campylobacter coli RM1875 (Prokaryotes > Bacteria > Campylobacterota > Campylobacter)
The steps and any description are KEGG's general ones. This genome's genes are matched to them by orthology.
Class: Metabolism > Metabolism of cofactors and vitamins

Coenzyme A biosynthesis, pantothenate => CoA (module M00120, complete in this genome):
Step 1: Pantothenate => D-4'-Phosphopantothenate. ATP + Pantothenate <=> ADP + D-4'-Phosphopantothenate (R03018, EC 2.7.1.33). Catalysed by type III pantothenate kinase: YSQ_07915.
Step 2: D-4'-Phosphopantothenate => (R)-4'-Phosphopantothenoyl-L-cysteine. CTP + D-4'-Phosphopantothenate + L-Cysteine <=> CMP + Diphosphate + (R)-4'-Phosphopantothenoyl-L-cysteine (R04231, EC 6.3.2.5). Catalysed by phosphopantothenoylcysteine decarboxylase / phosphopantothenate---cysteine ligase: YSQ_05295.
Step 3: (R)-4'-Phosphopantothenoyl-L-cysteine => Pantetheine 4'-phosphate. (R)-4'-Phosphopantothenoyl-L-cysteine <=> Pantetheine 4'-phosphate + CO2 (R03269, EC 4.1.1.36). Catalysed by phosphopantothenoylcysteine decarboxylase / phosphopantothenate---cysteine ligase: YSQ_05295.
Step 4: Pantetheine 4'-phosphate <=> Dephospho-CoA. ATP + Pantetheine 4'-phosphate <=> Diphosphate + Dephospho-CoA (R03035, EC 2.7.7.3). Catalysed by pantetheine-phosphate adenylyltransferase: YSQ_05570.
Step 5: Dephospho-CoA => CoA. ATP + Dephospho-CoA <=> ADP + CoA (R00130, EC 2.7.1.24). Catalysed by dephospho-CoA kinase: YSQ_01255.

Pantothenate biosynthesis, valine/L-aspartate => pantothenate (module M00119, partly present):
Step 1: L-Valine <=> 3-Methyl-2-oxobutanoic acid. L-Valine + 2-Oxoglutarate <=> 3-Methyl-2-oxobutanoic acid + L-Glutamate (R01214, EC 2.6.1.42). Catalysed by branched-chain amino acid aminotransferase: YSQ_08625.
Step 2: 3-Methyl-2-oxobutanoic acid => 2-Dehydropantoate. 5,10-Methylenetetrahydrofolate + 3-Methyl-2-oxobutanoic acid + H2O <=> Tetrahydrofolate + 2-Dehydropantoate (R01226, EC 2.1.2.11). Catalysed by 3-methyl-2-oxobutanoate hydroxymethyltransferase: YSQ_08400.
Step 3: 2-Dehydropantoate <=> (R)-Pantoate. Reaction R02472. No gene is listed for this step.
Step 4: New starting compound: L-Aspartate => beta-Alanine. L-Aspartate <=> beta-Alanine + CO2 (R00489, EC 4.1.1.11). Catalysed by aspartate 1-decarboxylase: YSQ_08410.
Step 5: (R)-Pantoate + beta-Alanine => Pantothenate. ATP + (R)-Pantoate + beta-Alanine <=> AMP + Diphosphate + Pantothenate (R02473, EC 6.3.2.1). Catalysed by pantoate--beta-alanine ligase: YSQ_08405.

Further reactions:
CoA + Apo-[acyl-carrier protein] => Acyl-carrier protein + Adenosine 3',5'-bisphosphate. CoA + Apo-[acyl-carrier protein] <=> Adenosine 3',5'-bisphosphate + Acyl-carrier protein (R01625, EC 2.7.8.7). Catalysed by holo-[acyl-carrier protein] synthase: YSQ_01825.
Pyruvate => (S)-2-Acetolactate. (S)-2-Acetolactate + CO2 <=> 2 Pyruvate (R00226, EC 2.2.1.6). Catalysed by acetolactate synthase I/II/III large subunit: YSQ_02475; acetolactate synthase I/III small subunit: YSQ_02480.
(S)-2-Acetolactate => (R)-2,3-Dihydroxy-3-methylbutanoate. (R)-2,3-Dihydroxy-3-methylbutanoate + NADP+ <=> (S)-2-Acetolactate + NADPH + H+ (R04439, EC 1.1.1.86). Catalysed by ketol-acid reductoisomerase: YSQ_06145.
(R)-2,3-Dihydroxy-3-methylbutanoate => 3-Methyl-2-oxobutanoic acid. (R)-2,3-Dihydroxy-3-methylbutanoate <=> 3-Methyl-2-oxobutanoic acid + H2O (R04441, EC 4.2.1.9). Catalysed by dihydroxy-acid dehydratase: YSQ_00085.
Pantetheine => Pantetheine 4'-phosphate. ATP + Pantetheine <=> ADP + Pantetheine 4'-phosphate (R02971, EC 2.7.1.33). Catalysed by type III pantothenate kinase: YSQ_07915.
N-((R)-Pantothenoyl)-L-cysteine => (R)-4'-Phosphopantothenoyl-L-cysteine. ATP + N-((R)-Pantothenoyl)-L-cysteine <=> ADP + (R)-4'-Phosphopantothenoyl-L-cysteine (R04391, EC 2.7.1.33). Catalysed by type III pantothenate kinase: YSQ_07915.

Modules complete in this genome:
Valine/isoleucine biosynthesis, pyruvate => valine / 2-oxobutanoate => isoleucine (M00019)
Coenzyme A biosynthesis, pantothenate => CoA (M00120)
